Organism: Basidiobolus meristosporus CBS 931.73. Proteins placed by automatic annotation (unreviewed entries).

Other members. Genes: K493DRAFT_303943 (A0A1Y1Y0T3), K493DRAFT_405303 (A0A1Y1YWJ5), K493DRAFT_208042 (A0A1Y1YX78)

Pathway: UMP biosynthesis via salvage pathway (pyrimidine metabolism) in Basidiobolus meristosporus CBS 931.73.
